Glycogen metabolism in Sylvietta virens

Class: Glycan biosynthesis. Proteins placed by automatic annotation (unreviewed entries).

Other members. Genes: Phka2 (SYLVIR_R10863, A0A7L0KWC3), Phkb (SYLVIR_R12721, A0A7L0KZC5), Phka1 (SYLVIR_R06515, A0A7L0LEH0)
